Organism: Ceratophyllum demersum
Source: MapMan bin assignment (PLAZA 5.0)

ATP-dependent (3):
CDE05G1019, CDE05G1572, CDE09G1209

Pyrophosphate-dependent (5):
CDE05G0435, CDE10G0658, CDE05G0891, CDE04G0741, CDE07G0059

MapMan bin: Cellular respiration > glycolysis > cytosolic glycolysis > phosphofructokinase activities
Identifier: 2.1.1.1
Parent bin: Cellular respiration > glycolysis > cytosolic glycolysis
Child terms with annotated genes: Cellular respiration > glycolysis > cytosolic glycolysis > phosphofructokinase activities > ATP-dependent phosphofructokinase (3); Cellular respiration > glycolysis > cytosolic glycolysis > phosphofructokinase activities > pyrophosphate-dependent phosphofructokinase (5)
